Lipoic acid metabolism - Actinomyces lilanjuaniae
KEGG pathway alil00785
Organism: Actinomyces lilanjuaniae (Prokaryotes > Bacteria > Actinomycetota > Actinomyces)
Projected from a reference pathway through KEGG orthologs, so not all of it need apply to this organism.
Only part of this genome's gene assignments is listed here.
Class: Metabolism > Metabolism of cofactors and vitamins

[Lipoic acid biosynthesis, plants and bacteria, octanoyl-ACP => dihydrolipoyl-E2/H (module M00881, complete in this genome)]
1. Octanoyl-[acp] => [Lipoyl-carrier protein E2]-N6-octanoyl-L-lysine. Octanoyl-[acp] + Lipoyl-carrier protein E2 <=> [Lipoyl-carrier protein E2]-N6-octanoyl-L-lysine + Acyl-carrier protein (R12427, EC 2.3.1.181). Catalysed by lipoyl(octanoyl) transferase: lipB (D5R93_06050).
2. [Lipoyl-carrier protein E2]-N6-octanoyl-L-lysine => Enzyme N6-(dihydrolipoyl)lysine. [Lipoyl-carrier protein E2]-N6-octanoyl-L-lysine + [Fe-S] cluster scaffold protein carrying a [4Fe-4S]2+ cluster + 2 S-Adenosyl-L-methionine + 2 Reduced [2Fe-2S] ferredoxin + 8 H+ <=> Enzyme N6-(dihydrolipoyl)lysine + [Fe-S] cluster scaffold protein + 2 Hydrogen sulfide + 4 Fe2+ + 2 L-Methionine + 2 5'-Deoxyadenosine + 2 Oxidized [2Fe-2S] ferredoxin (R12423, EC 2.8.1.8). Catalysed by lipoyl synthase: D5R93_06045.
3. From the substrate of step 1: Octanoyl-[acp] => [Glycine cleavage system H]-N6-octanoyl-L-lysine. Octanoyl-[acp] + Glycine cleavage system H <=> [Glycine cleavage system H]-N6-octanoyl-L-lysine + Acyl-carrier protein (R12428, EC 2.3.1.181). Catalysed by lipoyl(octanoyl) transferase: lipB.
4. [Glycine cleavage system H]-N6-octanoyl-L-lysine => Dihydrolipoylprotein. [Glycine cleavage system H]-N6-octanoyl-L-lysine + [Fe-S] cluster scaffold protein carrying a [4Fe-4S]2+ cluster + 2 S-Adenosyl-L-methionine + 2 Reduced [2Fe-2S] ferredoxin + 8 H+ <=> Dihydrolipoylprotein + [Fe-S] cluster scaffold protein + 2 Hydrogen sulfide + 4 Fe2+ + 2 L-Methionine + 2 5'-Deoxyadenosine + 2 Oxidized [2Fe-2S] ferredoxin (R12424, EC 2.8.1.8). Catalysed by lipoyl synthase: D5R93_06045.

[Glycine cleavage system (module M00621, partly present)]
1. Glycine + Lipoylprotein => [Protein]-S8-aminomethyldihydrolipoyllysine + CO2. Reaction R03425.
2. [Protein]-S8-aminomethyldihydrolipoyllysine + Tetrahydrofolate <=> Dihydrolipoylprotein + 5,10-Methylenetetrahydrofolate + Ammonia (R04125, EC 2.1.2.10). Catalysed by glycine cleavage system T protein (aminomethyltransferase): D5R93_08565.
3. Dihydrolipoylprotein <=> Lipoylprotein. Dihydrolipoylprotein + NAD+ <=> Lipoylprotein + NADH + H+ (R03815, EC 1.8.1.4). Catalysed by dihydrolipoyl dehydrogenase: lpdA (D5R93_06065).
4. From the substrate of step 2: Glycine + Tetrahydrofolate => Ammonia + 5,10-Methylenetetrahydrofolate. Glycine + Tetrahydrofolate + NAD+ <=> 5,10-Methylenetetrahydrofolate + Ammonia + CO2 + NADH + H+ (R01221, EC 1.4.1.27). Catalysed by dihydrolipoyl dehydrogenase: lpdA; glycine cleavage system T protein (aminomethyltransferase): D5R93_08565.

[Further reactions]
- Pyruvate + Thiamin diphosphate => 2-(alpha-Hydroxyethyl)thiamine diphosphate. Pyruvate + Thiamin diphosphate <=> 2-(alpha-Hydroxyethyl)thiamine diphosphate + CO2 (R00014, EC 1.2.4.1). Catalysed by pyruvate dehydrogenase E1 component: aceE (D5R93_05920).
- 2-(alpha-Hydroxyethyl)thiamine diphosphate + Enzyme N6-(lipoyl)lysine <=> [Dihydrolipoyllysine-residue acetyltransferase] S-acetyldihydrolipoyllysine + Thiamin diphosphate (R03270, EC 1.2.4.1). Catalysed by pyruvate dehydrogenase E1 component: aceE.
- Enzyme N6-(dihydrolipoyl)lysine <=> Enzyme N6-(lipoyl)lysine. Enzyme N6-(dihydrolipoyl)lysine + NAD+ <=> Enzyme N6-(lipoyl)lysine + NADH + H+ (R07618, EC 1.8.1.4). Catalysed by dihydrolipoyl dehydrogenase: lpdA.

[Modules complete in this genome]
- Lipoic acid biosynthesis, plants and bacteria, octanoyl-ACP => dihydrolipoyl-E2/H (M00881)
